1,4-dihydroxy-2-naphthoate biosynthesis in Kocuria soli

Class: Quinol/quinone metabolism. Proteins placed by automatic annotation (unreviewed entries).

Sub-pathway: 1,4-dihydroxy-2-naphthoate from chorismate
Step 2 of 7: 2-succinyl-5-enolpyruvyl-6-hydroxy-3-cyclohexene-1-carboxylic-acid synthase (EC 2.2.1.9). Genes: menD (EDL96_00110, A0A3N4A7F3)
  isochorismate + 2-oxoglutarate + H(+) = 5-enolpyruvoyl-6-hydroxy-2-succinyl-cyclohex-3-ene-1-carboxylate + CO2 [RHEA:25593]
Step 4 of 7: o-succinylbenzoate synthase (EC 4.2.1.113). Genes: menC (EDL96_00120, A0A3N3ZT98)
  (1R,6R)-6-hydroxy-2-succinyl-cyclohexa-2,4-diene-1-carboxylate = 2-succinylbenzoate + H2O [RHEA:10196]
Step 6 of 7: 1,4-dihydroxy-2-naphthoyl-CoA synthase (EC 4.1.3.36). Genes: menB (EDL96_00175, A0A3N3ZUR7)
  2-succinylbenzoyl-CoA + H(+) = 1,4-dihydroxy-2-naphthoyl-CoA + H2O [RHEA:26562]
